Pathway: Huntington disease - Mandrillus leucophaeus (drill)
KEGG pathway mleu05016
Organism: Mandrillus leucophaeus (drill) (Eukaryotes > Animals > Mammals > Primates)
The steps and any description are KEGG's general ones. This genome's genes are matched to them by orthology.
Class: Human Diseases > Neurodegenerative disease

Huntington disease (HD) is an autosomal-dominant neurodegenerative disorder that primarily affects medium spiny striatal neurons (MSN). The symptoms are choreiform, involuntary movements, personality changes and dementia. HD is caused by a CAG repeat expansion in the IT15 gene, which results in a long stretch of polyglutamine (polyQ) close to the amino-terminus of the HD protein huntingtin (Htt). Mutant Htt (mHtt) has effects both in the cytoplasm and in the nucleus. Full-length huntingtin is cleaved by proteases in the cytoplasm, leading to the formation of cytoplasmic and neuritic aggregates. mHtt also alters vesicular transport and recycling, causes cytosolic and mitochondrial Ca2+  overload, triggers endoplasmic reticulum stress through proteasomal dysfunction, and impairs autophagy function, increasing neuronal death susceptibility. N-terminal fragments containing the polyQ strech translocate to the nucleus where they impair transcription and induce neuronal death.

Interactions and regulation (reference wiring, genes placed by orthology)
* Key: -> activation, -| inhibition, => induced expression, =| repressed expression, --- binding, -+- dissociation, ..> indirect effect, -/- lost interaction, ... state change.
* HTT -/- REST
* the complex of REST + RCOR1 + SIN3A + HDAC2/HDAC1 =| BDNF
* HTT -/- the complex of CLTA group (CLTA, CLTB, CLTC, CLTCL1) + AP2A1 group (AP2A1, AP2A2, AP2B1, AP2M1, AP2S1) + HIP1
* HTT -> MAPK9/MAPK8/MAPK10
* MAPK9/MAPK8/MAPK10 -| KIF5C group (KIF5C, KIF5B, KIF5A, KLC3, KLC4, KLC2, 105547973 [KLC]) (phosphorylation)
* HTT -/- HIP1
* the complex of HIP1 + IFT57 + CASP8 -> CASP3/105552669 [CASP3]
* the complex of CREB1 group (CREB1, CREB3L3, CREB3, CREB3L2, CREB3L4, CREB3L1, CREB5) + HTT + TAF4B/TAF4 -/- PPARGC1A
* PPARGC1A -/- TFAM/105537876 [TFAM]; NRF1; SOD1/105537633 [SOD1]; SOD2; GPX7 group (GPX7, GPX2, GPX1, GPX3, GPX6, GPX5, GPX8)
* HTT -| STX1A
* STX1A -| CACNA1B
* the complex of HTT + TP53 => BAX; BBC3
* L-Glutamate -> GRM5; GRIN1/GRIN2B; GRIA1 group (GRIA1, GRIA2, GRIA3, GRIA4)
* GRM5 -> GNAQ
* GNAQ -> PLCB2 group (PLCB2, PLCB3, PLCB1, PLCB4)
* PLCB2 group -> D-myo-Inositol 1,4,5-trisphosphate
* D-myo-Inositol 1,4,5-trisphosphate -> ITPR1
* DLG4 -> GRIN1/GRIN2B
* Calcium cation -> TGM2
* HTT -> ITPR1
* HTT -| SDHA group (SDHA, SDHB, SDHC, SDHD, 105537465 [SDHA], 105540160 [SDHB], 105529588 [SDHC], 105548772 [SDHC], 105550790 [SDHC], 105551506 [SDHD]); 105550366 [UQCRFS1] group (105550366 [UQCRFS1], 105536314 [CYC1], 105540380 [QCR1], 105545124 [QCR2], 105531777 [QCR6], 105532363 [QCR6], 105538730 [QCR7], 105531338 [QCR8], 105550714 [QCR9], 105551955 [QCR10])
* HTT -| KCNJ10 (indirect effect)
* the complex of ERN1 + TRAF2 -> MAP3K5
* MAP3K5 -> MAP2K7
* MAP2K7 -> MAPK9/MAPK8/MAPK10 (phosphorylation)
* HTT -> MAP3K10
* HTT -| the complex of PSMA6 group (PSMA6, PSMA2, PSMA4, PSMA8, PSMA7, PSMA5, PSMA1, PSMA3, PSMB6, PSMB7, PSMB3, PSMB2, PSMB5, PSMB1, PSMB4) + PSMC2 group (PSMC2, PSMC1, PSMC4, PSMC6, PSMC3, PSMC5, PSMD2, PSMD1, PSMD3, PSMD9, PSMD12, PSMD11, PSMD6, PSMD7, PSMD13, PSMD4, PSMD14, PSMD8, ADRM1, SEM1)
* MAP3K10 -> MAP2K7 (phosphorylation)
* 105533249 [CYC] group (105533249 [CYC], 105549520 [CYC], 105553485 [CYC], 105553918 [CYC]) -> CASP9
* CASP9 -> CASP3/105552669 [CASP3]
* APAF1 -> CASP9
* MTOR -| the complex of ULK1/ULK2 + ATG13 + RB1CC1 + ATG101 (phosphorylation)
* AMBRA1 -> BECN2/BECN1 (phosphorylation)
* HTT -| BECN2/BECN1
* ATG2B/ATG2A --- WIPI1/WIPI2
* RB1CC1 -> the complex of BECN2/BECN1 + PIK3R4 + NRBF2 + PIK3C3 + ATG14 (phosphorylation)
* the complex of BECN2/BECN1 + PIK3R4 + NRBF2 + PIK3C3 + ATG14 -> 1-Phosphatidyl-1D-myo-inositol 3-phosphate
* 1-Phosphatidyl-1D-myo-inositol 3-phosphate -> WIPI1/WIPI2

Genes
* SDHA (105528135): succinate dehydrogenase [ubiquinone] flavoprotein subunit, mitochondrial [K00234; EC 1.3.5.1]
* 105537465: succinate dehydrogenase [ubiquinone] flavoprotein subunit, mitochondrial isoform X1 [K00234; EC 1.3.5.1]
* 105540160: succinate dehydrogenase [ubiquinone] iron-sulfur subunit, mitochondrial-like isoform X1 [K00235; EC 1.3.5.1]
* SDHB (105552727): succinate dehydrogenase [ubiquinone] iron-sulfur subunit, mitochondrial [K00235; EC 1.3.5.1]
* 105529588: succinate dehydrogenase cytochrome b560 subunit, mitochondrial-like isoform X1 [K00236]
* SDHC (105536578): succinate dehydrogenase cytochrome b560 subunit, mitochondrial isoform X1 [K00236]
* 105548772: LOW QUALITY PROTEIN: succinate dehydrogenase cytochrome b560 subunit, mitochondrial-like [K00236]
* 105550790: succinate dehydrogenase cytochrome b560 subunit, mitochondrial-like isoform X1 [K00236]
* SDHD (105537410): succinate dehydrogenase [ubiquinone] cytochrome b small subunit, mitochondrial [K00237]
* 105551506: LOW QUALITY PROTEIN: succinate dehydrogenase [ubiquinone] cytochrome b small subunit, mitochondrial-like [K00237]
* 105550366: cytochrome b-c1 complex subunit Rieske, mitochondrial [K00411; EC 7.1.1.8]
* 105536314: cytochrome c1, heme protein, mitochondrial isoform X1 [K00413]
* 105540380: cytochrome b-c1 complex subunit 1, mitochondrial [K00414]
* 105545124: cytochrome b-c1 complex subunit 2, mitochondrial [K00415]
* 105531777: cytochrome b-c1 complex subunit 6, mitochondrial [K00416]
* 105532363: cytochrome b-c1 complex subunit 6, mitochondrial [K00416]
* 105538730: cytochrome b-c1 complex subunit 7 isoform X1 [K00417]
* 105531338: cytochrome b-c1 complex subunit 8 [K00418]
* 105550714: cytochrome b-c1 complex subunit 9 [K00419]
* 105551955: cytochrome b-c1 complex subunit 10 [K00420]
* GPX7 (105534944): glutathione peroxidase 7 [K00432; EC 1.11.1.9]
* GPX2 (105538447): LOW QUALITY PROTEIN: glutathione peroxidase 2 [K00432; EC 1.11.1.9]
* GPX1 (105540354): LOW QUALITY PROTEIN: glutathione peroxidase 1 [K00432; EC 1.11.1.9]
* GPX3 (105543416): LOW QUALITY PROTEIN: glutathione peroxidase 3 [K00432; EC 1.11.1.9]
* GPX6 (105547609): LOW QUALITY PROTEIN: glutathione peroxidase 6 [K00432; EC 1.11.1.9]
* GPX5 (105547610): epididymal secretory glutathione peroxidase isoform X1 [K00432; EC 1.11.1.9]
* GPX8 (105551503): probable glutathione peroxidase 8 isoform X1 [K00432; EC 1.11.1.9]
* PIK3C3 (105528857): phosphatidylinositol 3-kinase catalytic subunit type 3 isoform X1 [K00914; EC 2.7.1.137]
* APAF1 (105548296): apoptotic protease-activating factor 1 isoform X1 [K02084]
* ATP5PB (105554307): ATP synthase F(0) complex subunit B1, mitochondrial [K02127]
* ATP5MC3 (105548040): ATP synthase F(0) complex subunit C3, mitochondrial isoform X1 [K02128]
* ATP5MC2 (105548527): ATP synthase F(0) complex subunit C2, mitochondrial isoform X1 [K02128]
* 105549301: ATP synthase F(0) complex subunit C2, mitochondrial [K02128]
* ATP5MC1 (105553294): ATP synthase F(0) complex subunit C1, mitochondrial isoform X1 [K02128]
* 105544969: ATP synthase-coupling factor 6, mitochondrial-like [K02131]
* ATP5PF (105545476): ATP synthase-coupling factor 6, mitochondrial isoform X1 [K02131]
* 105532785: LOW QUALITY PROTEIN: ATP synthase subunit alpha, mitochondrial-like [K02132]
* ATP5F1A (105538285): ATP synthase subunit alpha, mitochondrial [K02132]
* ATP5F1B (105545548): ATP synthase subunit beta, mitochondrial [K02133; EC 7.1.2.2]
* ATP5F1D (105551985): ATP synthase subunit delta, mitochondrial [K02134]
* ATP5F1E (105548343): ATP synthase subunit epsilon, mitochondrial [K02135]
* ATP5F1C (105535712): ATP synthase subunit gamma, mitochondrial isoform X1 [K02136]
* 105533182: ATP synthase subunit O, mitochondrial [K02137]
* ATP5PO (105553154): ATP synthase subunit O, mitochondrial isoform X1 [K02137]
* 105531850: ATP synthase subunit d, mitochondrial [K02138]
* ATP5PD (105536822): ATP synthase subunit d, mitochondrial isoform X1 [K02138]
* BAX (105539167): apoptosis regulator BAX isoform X1 [K02159]
* 105552669: caspase 3 [K02187; EC 3.4.22.56]
* CASP3 (105553959): caspase-3 [K02187; EC 3.4.22.56]
* 105528615: cytochrome c oxidase subunit 4 isoform 1, mitochondrial-like [K02263]
* 105533155: uncharacterized protein LOC105533155 isoform X1 [K02263]
* 105539498: cytochrome c oxidase subunit 4 isoform 2, mitochondrial [K02263]
* 105553641: LOW QUALITY PROTEIN: cytochrome c oxidase subunit 5A, mitochondrial-like [K02264]
* 105554110: cytochrome c oxidase subunit 5A, mitochondrial [K02264]
* 105531657: cytochrome c oxidase subunit 5B, mitochondrial [K02265]
* 105543464: cytochrome c oxidase subunit 5B, mitochondrial [K02265]
* 105527930: cytochrome c oxidase subunit 6A1, mitochondrial [K02266]
* 105541474: cytochrome c oxidase subunit 6A2, mitochondrial isoform X1 [K02266]
* 105543089: cytochrome c oxidase subunit 6B1 isoform X1 [K02267]
* 105551631: cytochrome c oxidase subunit 6B2 [K02267]
* 105529563: cytochrome c oxidase subunit 6C [K02268]
* 105528871: cytochrome c oxidase subunit 7A2, mitochondrial [K02270]
* 105537923: cytochrome c oxidase subunit 7A2, mitochondrial [K02270]
* COX7A2L (105538345): cytochrome c oxidase subunit 7A-related protein, mitochondrial [K02270]
* 105543058: cytochrome c oxidase subunit 7A1, mitochondrial [K02270]
* 105530782: cytochrome c oxidase subunit 7B, mitochondrial isoform X1 [K02271]
* 105538264: cytochrome c oxidase subunit 7B2, mitochondrial [K02271]
* 105550036: cytochrome c oxidase subunit 7C, mitochondrial [K02272]
* 105547937: cytochrome c oxidase subunit 8C, mitochondrial [K02273]
* 105549087: cytochrome c oxidase subunit 8A, mitochondrial [K02273]
* PSMA1 (105553483): proteasome subunit alpha type-1 isoform X1 [K02725; EC 3.4.25.1]
* PSMA2 (105550244): proteasome subunit alpha type-2 [K02726; EC 3.4.25.1]
* PSMA3 (105546399): proteasome subunit alpha type-3 isoform X1 [K02727; EC 3.4.25.1]
* PSMA4 (105541609): proteasome subunit alpha type-4 isoform X1 [K02728; EC 3.4.25.1]
* PSMA5 (105530954): proteasome subunit alpha type-5 isoform X1 [K02729; EC 3.4.25.1]
* PSMA6 (105550159): proteasome subunit alpha type-6 isoform X1 [K02730; EC 3.4.25.1]
* PSMA8 (105545221): proteasome subunit alpha type-7-like isoform X1 [K02731; EC 3.4.25.1]
* PSMA7 (105548402): proteasome subunit alpha type-7 [K02731; EC 3.4.25.1]
* PSMB1 (105542029): proteasome subunit beta type-1 isoform X1 [K02732; EC 3.4.25.1]
* PSMB2 (105550661): proteasome subunit beta type-2 isoform X1 [K02734; EC 3.4.25.1]
* PSMB3 (105542985): proteasome subunit beta type-3 [K02735; EC 3.4.25.1]
* PSMB4 (105534724): proteasome subunit beta type-4 isoform X1 [K02736; EC 3.4.25.1]
* PSMB5 (105547177): proteasome subunit beta type-5 isoform X1 [K02737; EC 3.4.25.1]
* PSMB6 (105539966): proteasome subunit beta type-6 isoform X1 [K02738; EC 3.4.25.1]
* PSMB7 (105545655): proteasome subunit beta type-7 [K02739; EC 3.4.25.1]
* POLR2A (105549965): DNA-directed RNA polymerase II subunit RPB1 [K03006; EC 2.7.7.6]
* POLR2J (105532901): DNA-directed RNA polymerase II subunit RPB11 [K03008]
* POLR2K (105529559): DNA-directed RNA polymerases I, II, and III subunit RPABC4 [K03009]
* POLR2B (105552713): DNA-directed RNA polymerase II subunit RPB2 [K03010; EC 2.7.7.6]
* POLR2C (105533394): DNA-directed RNA polymerase II subunit RPB3 [K03011]
* POLR2D (105540003): DNA-directed RNA polymerase II subunit RPB4 [K03012]
* POLR2E (105551982): DNA-directed RNA polymerases I, II, and III subunit RPABC1 [K03013]
* POLR2F (105538887): DNA-directed RNA polymerases I, II, and III subunit RPABC2 [K03014]
* POLR2G (105549056): DNA-directed RNA polymerase II subunit RPB7 [K03015]
* POLR2H (105541019): DNA-directed RNA polymerases I, II, and III subunit RPABC3 [K03016]
* POLR2I (105543061): DNA-directed RNA polymerase II subunit RPB9 [K03017]
* PSMD2 (105541024): 26S proteasome non-ATPase regulatory subunit 2 [K03028]
* PSMD4 (105534732): 26S proteasome non-ATPase regulatory subunit 4 [K03029]
* PSMD14 (105547714): 26S proteasome non-ATPase regulatory subunit 14 [K03030]
* PSMD8 (105534582): 26S proteasome non-ATPase regulatory subunit 8 isoform X1 [K03031]
* PSMD1 (105552414): 26S proteasome non-ATPase regulatory subunit 1 isoform X1 [K03032]
* PSMD3 (105553052): 26S proteasome non-ATPase regulatory subunit 3 [K03033]
* PSMD12 (105553193): 26S proteasome non-ATPase regulatory subunit 12 isoform X1 [K03035]
* PSMD11 (105548703): 26S proteasome non-ATPase regulatory subunit 11 [K03036]
* PSMD6 (105539886): LOW QUALITY PROTEIN: 26S proteasome non-ATPase regulatory subunit 6 [K03037]
* PSMD7 (105537186): 26S proteasome non-ATPase regulatory subunit 7 [K03038]
* PSMD13 (105530811): 26S proteasome non-ATPase regulatory subunit 13 [K03039]
* PSMC2 (105543319): 26S protease regulatory subunit 7 [K03061]
* PSMC1 (105535289): 26S protease regulatory subunit 4 isoform X1 [K03062]
* PSMC4 (105542428): 26S protease regulatory subunit 6B isoform X1 [K03063]
* PSMC6 (105553601): 26S protease regulatory subunit 10B [K03064]
* PSMC3 (105554823): 26S protease regulatory subunit 6A isoform X1 [K03065]
* PSMC5 (105551722): 26S protease regulatory subunit 8 isoform X1 [K03066]
* TBP (105542028): TATA-box-binding protein isoform X1 [K03120]
* TBPL1 (105547767): TATA box-binding protein-like protein 1 [K03120]
* TBPL2 (105553577): TATA box-binding protein-like protein 2 [K03120]
* TAF4B (105545220): transcription initiation factor TFIID subunit 4B isoform X1 [K03129]
* TAF4 (105548353): transcription initiation factor TFIID subunit 4 [K03129]
* TRAF2 (105543266): TNF receptor-associated factor 2 [K03173; EC 2.3.2.27]
* NDUFS1 (105549398): LOW QUALITY PROTEIN: NADH-ubiquinone oxidoreductase 75 kDa subunit, mitochondrial [K03934; EC 7.1.1.2]
* NDUFS2 (105536733): NADH dehydrogenase [ubiquinone] iron-sulfur protein 2, mitochondrial isoform X1 [K03935; EC 7.1.1.2]
* NDUFS3 (105554828): NADH dehydrogenase [ubiquinone] iron-sulfur protein 3, mitochondrial [K03936; EC 7.1.1.2]
* NDUFS4 (105553460): NADH dehydrogenase [ubiquinone] iron-sulfur protein 4, mitochondrial [K03937]
* 105537917: LOW QUALITY PROTEIN: NADH dehydrogenase [ubiquinone] iron-sulfur protein 5-like [K03938]
* NDUFS6 (105531487): NADH dehydrogenase [ubiquinone] iron-sulfur protein 6, mitochondrial [K03939]
* NDUFS7 (105551946): NADH dehydrogenase [ubiquinone] iron-sulfur protein 7, mitochondrial isoform X1 [K03940; EC 7.1.1.2]
* NDUFS8 (105544487): NADH dehydrogenase [ubiquinone] iron-sulfur protein 8, mitochondrial isoform X1 [K03941; EC 7.1.1.2]
* NDUFV1 (105544481): NADH dehydrogenase [ubiquinone] flavoprotein 1, mitochondrial isoform X1 [K03942; EC 7.1.1.2]
* NDUFV2 (105542372): NADH dehydrogenase [ubiquinone] flavoprotein 2, mitochondrial isoform X1 [K03943; EC 7.1.1.2]
* NDUFV3 (105555594): NADH dehydrogenase [ubiquinone] flavoprotein 3, mitochondrial [K03944]
* NDUFA1 (105537526): NADH dehydrogenase [ubiquinone] 1 alpha subcomplex subunit 1 [K03945]
* NDUFA2 (105528352): NADH dehydrogenase [ubiquinone] 1 alpha subcomplex subunit 2 isoform X1 [K03946]
* NDUFA3 (105539213): NADH dehydrogenase [ubiquinone] 1 alpha subcomplex subunit 3 [K03947]
* 105552516: NADH dehydrogenase [ubiquinone] 1 alpha subcomplex subunit 3 [K03947]
* COXFA4L2 (105545563): NADH dehydrogenase [ubiquinone] 1 alpha subcomplex subunit 4-like 2 [K03948]
* COXFA4 (105547320): cytochrome c oxidase subunit NDUFA4 [K03948]
* 105553667: cytochrome c oxidase subunit NDUFA4 [K03948]
* 105539723: NADH dehydrogenase [ubiquinone] 1 alpha subcomplex subunit 5-like isoform X1 [K03949]
* NDUFA5 (105550883): NADH dehydrogenase [ubiquinone] 1 alpha subcomplex subunit 5 isoform X1 [K03949]
* NDUFA6 (105538803): NADH dehydrogenase [ubiquinone] 1 alpha subcomplex subunit 6 [K03950]
* NDUFA7 (105529172): NADH dehydrogenase [ubiquinone] 1 alpha subcomplex subunit 7 [K03951]
* NDUFA8 (105546320): NADH dehydrogenase [ubiquinone] 1 alpha subcomplex subunit 8 isoform X1 [K03952]
* NDUFA9 (105551123): NADH dehydrogenase [ubiquinone] 1 alpha subcomplex subunit 9, mitochondrial [K03953]
* NDUFA10 (105531588): NADH dehydrogenase [ubiquinone] 1 alpha subcomplex subunit 10, mitochondrial [K03954]
* 105531888: acyl carrier protein, mitochondrial [K03955]
* NDUFAB1 (105545140): acyl carrier protein, mitochondrial [K03955]
* NDUFA11 (105530057): NADH dehydrogenase [ubiquinone] 1 alpha subcomplex subunit 11 [K03956]
* NDUFB1 (105547955): LOW QUALITY PROTEIN: NADH dehydrogenase [ubiquinone] 1 beta subcomplex subunit 1 [K03957]
* NDUFB2 (105550513): NADH dehydrogenase [ubiquinone] 1 beta subcomplex subunit 2, mitochondrial isoform X1 [K03958]
* NDUFB3 (105535428): NADH dehydrogenase [ubiquinone] 1 beta subcomplex subunit 3 [K03959]
* NDUFB4 (105533216): NADH dehydrogenase [ubiquinone] 1 beta subcomplex subunit 4 [K03960]
* NDUFB5 (105539929): NADH dehydrogenase [ubiquinone] 1 beta subcomplex subunit 5, mitochondrial isoform X1 [K03961]
* NDUFB6 (105539631): NADH dehydrogenase [ubiquinone] 1 beta subcomplex subunit 6 isoform X1 [K03962]
* NDUFB7 (105540981): NADH dehydrogenase [ubiquinone] 1 beta subcomplex subunit 7 [K03963]
* 105533683: NADH dehydrogenase [ubiquinone] 1 beta subcomplex subunit 8, mitochondrial-like [K03964]
* NDUFB8 (105537752): NADH dehydrogenase [ubiquinone] 1 beta subcomplex subunit 8, mitochondrial isoform X1 [K03964]
* NDUFB9 (105554617): NADH dehydrogenase [ubiquinone] 1 beta subcomplex subunit 9 isoform X1 [K03965]
* NDUFB10 (105529740): NADH dehydrogenase [ubiquinone] 1 beta subcomplex subunit 10 [K03966]
* NDUFC1 (105543644): NADH dehydrogenase [ubiquinone] 1 subunit C1, mitochondrial [K03967]
* 105546505: NADH dehydrogenase [ubiquinone] 1 subunit C2 isoform X1 [K03968]
* BDNF (105528120): brain-derived neurotrophic factor isoform X1 [K04355]
* CASP8 (105535422): caspase-8 isoform X1 [K04398; EC 3.4.22.61]
* CASP9 (105549432): caspase-9 isoform X1 [K04399; EC 3.4.22.62]
* MAP3K10 (105542645): mitogen-activated protein kinase kinase kinase 10 [K04418; EC 2.7.11.25]
* MAP3K5 (105538551): mitogen-activated protein kinase kinase kinase 5 [K04426; EC 2.7.11.25]
* MAP2K7 (105541149): dual specificity mitogen-activated protein kinase kinase 7 [K04431; EC 2.7.12.2]
* MAPK9 (105537274): mitogen-activated protein kinase 9 isoform X1 [K04440; EC 2.7.11.24]
* MAPK8 (105547365): mitogen-activated protein kinase 8 [K04440; EC 2.7.11.24]
* MAPK10 (105554734): mitogen-activated protein kinase 10 isoform X1 [K04440; EC 2.7.11.24]
* TP53 (105549866): cellular tumor antigen p53 isoform X1 [K04451]
* EP300 (105538831): histone acetyltransferase p300 isoform X1 [K04498; EC 2.3.1.48]
* CREBBP (105541509): CREB-binding protein [K04498; EC 2.3.1.48]
* HTT (105555310): huntingtin [K04533]
* HIP1 (105536872): huntingtin interacting protein 1 [K04559]
* STX1A (105536856): syntaxin 1A [K04560]
* SOD2 (105536538): superoxide dismutase, Fe-Mn family [K04564; EC 1.15.1.1]
* 105537633: LOW QUALITY PROTEIN: superoxide dismutase [Cu-Zn]-like [K04565; EC 1.15.1.1]
* SOD1 (105545988): superoxide dismutase [Cu-Zn] [K04565; EC 1.15.1.1]
* GRM5 (105543126): metabotropic glutamate receptor 5 [K04604]
* GNAQ (105542500): guanine nucleotide-binding protein G(q) subunit alpha [K04634]
* IFT57 (105550489): intraflagellar transport protein 57 homolog isoform X1 [K04638]
* CLTA (105554221): clathrin light chain A isoform X1 [K04644]
* CLTB (105546737): clathrin light chain B isoform X1 [K04645]
* CLTC (105539069): clathrin heavy chain 1 isoform X1 [K04646]
* CLTCL1 (105543884): clathrin heavy chain 2 [K04646]
* HAP1 (105553084): LOW QUALITY PROTEIN: huntingtin-associated protein 1 [K04647]
* DCTN1 (105540189): dynactin subunit 1 isoform X1 [K04648]
* SP1 (105554908): transcription factor Sp1 [K04684]
* CACNA1B (105543338): voltage-dependent N-type calcium channel subunit alpha-1B [K04849]
* ITPR1 (105528641): inositol 1,4,5-trisphosphate receptor type 1 [K04958]
* KCNJ10 (105532280): potassium inwardly-rectifying channel subfamily J member 10 [K05003]
* GRIA1 (105540560): glutamate receptor 1 isoform X1 [K05197]
* GRIA2 (105532333): glutamate receptor 2 isoform X1 [K05198]
* GRIA3 (105554870): glutamate receptor 3 isoform X1 [K05199]
* GRIA4 (105555434): glutamate receptor 4 isoform X1 [K05200]
* GRIN1 (105543326): glutamate receptor ionotropic, NMDA 1 [K05208]
* GRIN2B (105549192): glutamate receptor ionotropic, NMDA 2B [K05210]
* SLC1A2 (105528691): excitatory amino acid transporter 2 isoform X1 [K05613]
* SLC1A3 (105555419): excitatory amino acid transporter 1 isoform X1 [K05614]
* TGM2 (105535786): transglutaminase 2 [K05625; EC 2.3.2.13]
* PLCB2 (105546224): 1-phosphatidylinositol 4,5-bisphosphate phosphodiesterase beta-2 [K05858; EC 3.1.4.11]
* PLCB3 (105549095): 1-phosphatidylinositol 4,5-bisphosphate phosphodiesterase beta-3 isoform X1 [K05858; EC 3.1.4.11]
* PLCB1 (105552818): 1-phosphatidylinositol 4,5-bisphosphate phosphodiesterase beta-1 [K05858; EC 3.1.4.11]
* PLCB4 (105553023): 1-phosphatidylinositol 4,5-bisphosphate phosphodiesterase beta-4 [K05858; EC 3.1.4.11]
* VDAC1 (105531327): voltage-dependent anion-selective channel protein 1 isoform X1 [K05862]
* SLC25A5 (105537518): ADP/ATP translocase 2 isoform X1 [K05863]
* SLC25A31 (105538390): ADP/ATP translocase 4 [K05863]
* SLC25A4 (105553981): ADP/ATP translocase 1 [K05863]
* 105554244: ADP/ATP translocase 3-like [K05863]
* CREB1 (105549382): cyclic AMP-responsive element-binding protein 1 isoform X1 [K05870]
* HDAC2 (105532430): histone deacetylase 2 isoform X1 [K06067; EC 3.5.1.98]
* HDAC1 (105535063): histone deacetylase 1 isoform X1 [K06067; EC 3.5.1.98]
* ADRM1 (105548358): proteasomal ubiquitin receptor ADRM1 isoform X1 [K06691]
* PSMD9 (105527964): 26S proteasome non-ATPase regulatory subunit 9 isoform X1 [K06693]
* PPARGC1A (105547650): peroxisome proliferator-activated receptor gamma coactivator 1-alpha isoform X1 [K07202]
* MTOR (105551388): serine/threonine-protein kinase mTOR [K07203; EC 2.7.11.1]
* TUBA4A (105528059): tubulin alpha-4A chain isoform X1 [K07374]
* 105532182: tubulin alpha-3 chain-like [K07374]
* TUBAL3 (105535730): tubulin alpha chain-like 3 [K07374]
* TUBA8 (105542914): tubulin alpha-8 chain isoform X1 [K07374]
* TUBA1C (105544900): tubulin alpha-1C chain isoform X1 [K07374]
* 105544901: tubulin alpha-1B chain isoform X1 [K07374]
* 105544902: tubulin alpha-1B chain-like isoform X1 [K07374]
* 105551099: tubulin alpha-3 chain [K07374]
* TUBB4A (105530075): tubulin beta-4A chain isoform X1 [K07375]
* 105532706: tubulin beta chain-like [K07375]
* 105532707: tubulin beta-8 chain-like [K07375]
* 105542853: tubulin beta chain-like isoform X1 [K07375]
* 105542854: tubulin beta-2A chain isoform X1 [K07375]
* 105543294: tubulin beta-4B chain isoform X1 [K07375]
* 105543301: tubulin beta-8 chain-like [K07375]
* TUBB6 (105543556): tubulin beta-6 chain isoform X1 [K07375]
* TUBB1 (105548341): tubulin beta-1 chain isoform X1 [K07375]
* TUBB (105553127): tubulin beta chain isoform X1 [K07375]
* ULK2 (105552558): serine/threonine-protein kinase ULK2 [K08269; EC 2.7.11.1]
* ATG13 (105554803): autophagy-related protein 13 isoform X1 [K08331]
* PIK3R4 (105538161): phosphoinositide 3-kinase regulatory subunit 4 [K08333; EC 2.7.11.1]
* BECN2 (105546749): beclin-2 [K08334]
* BECN1 (105552939): beclin-1 [K08334]
* PPARG (105542171): peroxisome proliferator-activated receptor gamma [K08530]
* 105533249: cytochrome c-like [K08738]
* 105549520: cytochrome c-like [K08738]
* 105553485: cytochrome c [K08738]
* 105553918: cytochrome c-like [K08738]
* UCP1 (105543633): solute carrier family 25 (mitochondrial uncoupling protein), member 7 [K08769]
* ERN1 (105551753): serine/threonine-protein kinase/endoribonuclease IRE1 [K08852; EC 2.7.11.1, 3.1.26.-]
* CREB5 (105533710): cyclic AMP-responsive element-binding protein 5 isoform X1 [K09047]
* CREB3L3 (105530028): LOW QUALITY PROTEIN: cyclic AMP-responsive element-binding protein 3-like protein 3 [K09048]
* CREB3 (105539715): cyclic AMP-responsive element-binding protein 3 [K09048]
* CREB3L2 (105550535): cyclic AMP-responsive element-binding protein 3-like protein 2 [K09048]
* CREB3L4 (105554054): cyclic AMP-responsive element-binding protein 3-like protein 4 [K09048]
* CREB3L1 (105554841): cyclic AMP-responsive element-binding protein 3-like protein 1 [K09048]
* REST (105552715): RE1-silencing transcription factor [K09222]
* PPIF (105535696): peptidyl-prolyl cis-trans isomerase F, mitochondrial [K09565; EC 5.2.1.8]
* BBC3 (105531978): bcl-2-binding component 3 [K10132]
* KIF5C (105533106): kinesin heavy chain isoform 5C [K10396; EC 5.6.1.3]
* KIF5B (105537661): kinesin-1 heavy chain [K10396; EC 5.6.1.3]
* KIF5A (105545579): kinesin heavy chain isoform 5A isoform X1 [K10396; EC 5.6.1.3]
* KLC3 (105535854): kinesin light chain 3 isoform X1 [K10407]
* KLC4 (105544322): LOW QUALITY PROTEIN: kinesin light chain 4 [K10407]
* KLC2 (105544422): kinesin light chain 2 isoform X1 [K10407]
* 105547973: kinesin light chain 1-like [K10407]
* DNAH9 (105528794): dynein heavy chain 9, axonemal [K10408]
* DNAH17 (105529656): dynein heavy chain 17, axonemal [K10408]
* DNAH11 (105535007): dynein heavy chain 11, axonemal [K10408]
* DNAH6 (105535250): dynein heavy chain 6, axonemal [K10408]
* DNAH3 (105536668): LOW QUALITY PROTEIN: dynein heavy chain 3, axonemal [K10408]
* DNAH1 (105544010): dynein heavy chain 1, axonemal [K10408]
* DNAH8 (105544405): dynein heavy chain 8, axonemal [K10408]
* DNAH10 (105545850): dynein heavy chain 10, axonemal [K10408]
* DNAH5 (105549581): LOW QUALITY PROTEIN: dynein heavy chain 5, axonemal [K10408]
* DNAH2 (105549962): dynein heavy chain 2, axonemal [K10408]
* DNAH7 (105551781): dynein heavy chain 7, axonemal isoform X1 [K10408]
* DNAH12 (105552696): dynein heavy chain 12, axonemal [K10408]
* DNAI1 (105539669): dynein intermediate chain 1, axonemal isoform X1 [K10409]
* DNALI1 (105531557): axonemal dynein light intermediate polypeptide 1 isoform X1 [K10410]
* DNAL1 (105541878): dynein light chain 1, axonemal [K10411]
* DNAL4 (105538866): dynein light chain 4, axonemal isoform X1 [K10412]
* DCTN2 (105545578): dynactin subunit 2 isoform X1 [K10424]
* DCTN3 (105539675): dynactin subunit 3 isoform X1 [K10425]
* DCTN4 (105543419): dynactin subunit 4 isoform X1 [K10426]
* DCTN5 (105545141): dynactin subunit 5 isoform X1 [K10427]
* DCTN6 (105538008): dynactin subunit 6 [K10428]
* SEM1 (105535576): 26S proteasome complex subunit DSS1 isoform X1 [K10881]
* DNAI2 (105533573): dynein intermediate chain 2, axonemal [K11143]
* NDUFB11 (105541684): NADH dehydrogenase [ubiquinone] 1 beta subcomplex subunit 11, mitochondrial isoform X1 [K11351]
* NDUFA12 (105546990): NADH dehydrogenase [ubiquinone] 1 alpha subcomplex subunit 12 isoform X1 [K11352]
* NDUFA13 (105547363): LOW QUALITY PROTEIN: NADH dehydrogenase [ubiquinone] 1 alpha subcomplex subunit 13 [K11353]
* SIN3A (105554108): paired amphipathic helix protein Sin3a isoform X1 [K11644]
* AP2A1 (105529017): AP-2 complex subunit alpha-1 [K11824]
* AP2A2 (105549355): AP-2 complex subunit alpha-2 [K11824]
* AP2B1 (105553363): AP-2 complex subunit beta-1 [K11825]
* AP2M1 (105541028): AP-2 complex subunit mu-1 [K11826]
* AP2S1 (105531696): AP-2 complex subunit sigma-1 [K11827]
* DLG4 (105549905): disks large homolog 4 isoform X1 [K11828]
* RCOR1 (105547980): REST corepressor 1 [K11829]
* 105537876: transcription factor A, mitochondrial [K11830]
* TFAM (105546999): transcription factor A, mitochondrial [K11830]
* NRF1 (105550828): nuclear respiratory factor 1 [K11831]
* VDAC2 (105543895): voltage-dependent anion-selective channel protein 2 isoform X1 [K15040]
* VDAC3 (105554537): voltage-dependent anion-selective channel protein 3 isoform X1 [K15041]
* ACTR1B (105531701): beta-centractin [K16575]
* ACTR1A (105537788): alpha-centractin isoform X1 [K16575]
* ACTR10 (105546419): actin-related protein 10 [K16576]
* RB1CC1 (105549822): RB1-inducible coiled-coil protein 1 [K17589]
* ATG14 (105553640): beclin 1-associated autophagy-related key regulator [K17889]
* ATG2B (105547898): autophagy-related protein 2 homolog B [K17906]
* ATG2A (105549118): autophagy-related protein 2 homolog A [K17906]
* WIPI1 (105533512): WD repeat domain phosphoinositide-interacting protein 1 isoform X1 [K17908]
* WIPI2 (105551090): WD repeat domain phosphoinositide-interacting protein 2 isoform X1 [K17908]
* AMBRA1 (105554801): activating molecule in BECN1-regulated autophagy protein 1 [K17985]
* ATG101 (105555380): autophagy-related protein 101 [K19730]
* NRBF2 (105527848): nuclear receptor-binding factor 2 isoform X1 [K21246]
* ULK1 (105541289): serine/threonine-protein kinase ULK1 [K21357; EC 2.7.11.1]
